# Sulfur relay system - Aquidulcibacter paucihalophilus
KEGG pathway apah04122
Organism: Aquidulcibacter paucihalophilus (Prokaryotes > Bacteria > Alphaproteobacteria > Aquidulcibacter)
Genes are placed on KEGG's reference pathway by orthology. The organism may not use every step.
Class: Genetic Information Processing > Folding, sorting and degradation

## Interactions and regulation (reference wiring, genes placed by orthology)
  KB221_06650 [iscS] activates sseA.
  KB221_06650 [iscS] activates KB221_09595 [tusA].
  KB221_06650 [iscS] activates moeB.

## Genes
  KB221_06650: cysteine desulfurase family protein [K04487; EC 2.8.1.7]
  sseA (KB221_10020): 3-mercaptopyruvate sulfurtransferase [K01011; EC 2.8.1.1, 2.8.1.2]
  KB221_09595: sulfurtransferase TusA family protein [K04085; EC 2.8.1.-]
  mnmA (KB221_12235): tRNA 2-thiouridine(34) synthase MnmA [K00566; EC 2.8.1.13]
  moeB (KB221_00915): molybdopterin-synthase adenylyltransferase MoeB [K21029; EC 2.7.7.80]
  thiS (KB221_09060): sulfur carrier protein ThiS [K03154]
